Pentose phosphate pathway in Levilactobacillus parabrevis ATCC 53295

Class: Carbohydrate degradation. Proteins placed by automatic annotation (unreviewed entries).

Sub-pathway: D-ribose 5-phosphate from D-ribulose 5-phosphate (non-oxidative stage)
Step 1 of 1: ribose-5-phosphate isomerase (EC 5.3.1.6). Genes: rpiA (FD07_GL001856, A0A0R1GNQ4)
  aldehydo-D-ribose 5-phosphate = D-ribulose 5-phosphate [RHEA:14657]

Sub-pathway: D-ribulose 5-phosphate from D-glucose 6-phosphate (oxidative stage)
Step 1 of 3: glucose-6-phosphate dehydrogenase (NADP(+)) (EC 1.1.1.49); glucose-6-phosphate dehydrogenase [NAD(P)(+)] (EC 1.1.1.363). Genes: zwf (FD07_GL001750, A0A0R1GK98)
  D-glucose 6-phosphate + NADP(+) = 6-phospho-D-glucono-1,5-lactone + NADPH + H(+) [RHEA:15841]
Step 3 of 3: phosphogluconate dehydrogenase (NADP(+)-dependent, decarboxylating) (EC 1.1.1.44). Genes: FD07_GL001753 (A0A0R1GJU7)
  6-phospho-D-gluconate + NADP(+) = D-ribulose 5-phosphate + CO2 + NADPH [RHEA:10116]
